Organism: Kutzneria buriramensis. Proteins placed by automatic annotation (unreviewed entries).

Member: phenylacetate--CoA ligase (EC 6.2.1.30). Genes: BCF44_114202 (A0A3E0H4L7)
  2-phenylacetate + ATP + CoA = phenylacetyl-CoA + AMP + diphosphate [RHEA:20956]

Pathway: phenylacetate degradation (aromatic compound metabolism) in Kutzneria buriramensis.
